Organism: Thalassotalea agarivorans. Proteins placed by automatic annotation (unreviewed entries).

Other members. Genes: SAMN05660429_00426 (A0A1H9ZF63)

Pathway: L-tyrosine biosynthesis (amino-acid biosynthesis) in Thalassotalea agarivorans.
